Urea degradation in Aspergillus tubingensis CBS 134.48

Class: Nitrogen metabolism. Proteins placed by automatic annotation (unreviewed entries).

Sub-pathway: CO(2) and NH(3) from urea (urease route)
Step 1 of 1: urease (EC 3.5.1.5). Genes: ASPTUDRAFT_166902 (A0A1L9NCS3)
  urea + 2 H2O + H(+) = hydrogencarbonate + 2 NH4(+) [RHEA:20557]
